# Efferocytosis - Citrobacter sp. TSA-1
KEGG pathway cib04148
Organism: Citrobacter sp. TSA-1 (Prokaryotes > Bacteria > Enterobacteria > Citrobacter)
The steps and any description are KEGG's general ones. This genome's genes are matched to them by orthology.
Class: Cellular Processes > Transport and catabolism

Genes:
  HF677_012645: arginase family protein [K01476; EC 3.5.3.1]
  HF677_003805: ornithine decarboxylase [K01581; EC 4.1.1.17]
  speF (HF677_016425): ornithine decarboxylase SpeF [K01581; EC 4.1.1.17]
